# Ribosome - Mariniflexile litorale
KEGG pathway mlil03010
Organism: Mariniflexile litorale (Prokaryotes > Bacteria > Bacteroidota > Mariniflexile)
Genes are placed on KEGG's reference pathway by orthology. The organism may not use every step.
Only part of this genome's gene assignments is listed here.
Class: Genetic Information Processing > Translation

Genes
* rplA (QLS71_012690): large subunit ribosomal protein L1 [K02863]
* rplJ (QLS71_012695): large subunit ribosomal protein L10 [K02864]
* rplK (QLS71_012685): large subunit ribosomal protein L11 [K02867]
* rplM (QLS71_008685): 50S ribosomal protein L13 [K02871]
* rplN (QLS71_010760): large subunit ribosomal protein L14 [K02874]
* rplO (QLS71_010805): large subunit ribosomal protein L15 [K02876]
* rplP (QLS71_010745): large subunit ribosomal protein L16 [K02878]
* rplQ (QLS71_010845): large subunit ribosomal protein L17 [K02879]
* rplR (QLS71_010790): large subunit ribosomal protein L18 [K02881]
* rplT (QLS71_001145): large subunit ribosomal protein L20 [K02887]
* rplU (QLS71_005550): large subunit ribosomal protein L21 [K02888]
* rplV (QLS71_010735): large subunit ribosomal protein L22 [K02890]
* rplW (QLS71_010720): large subunit ribosomal protein L23 [K02892]
* rplX (QLS71_010765): large subunit ribosomal protein L24 [K02895]
* rpmA (QLS71_005545): large subunit ribosomal protein L27 [K02899]
* rpmB (QLS71_012875): large subunit ribosomal protein L28 [K02902]
* rpmC (QLS71_010750): large subunit ribosomal protein L29 [K02904]
* rplC (QLS71_010710): large subunit ribosomal protein L3 [K02906]
* rpmD (QLS71_010800): large subunit ribosomal protein L30 [K02907]
* QLS71_002040: type B 50S ribosomal protein L31 [K02909]
* rpmF (QLS71_007235): large subunit ribosomal protein L32 [K02911]
* rpmG (QLS71_012880): large subunit ribosomal protein L33 [K02913]
* rpmH (QLS71_001985): large subunit ribosomal protein L34 [K02914]
* rpmI (QLS71_001140): large subunit ribosomal protein L35 [K02916]
* ykgO (QLS71_010820): large subunit ribosomal protein L36 [K02919]
* rplE (QLS71_010770): large subunit ribosomal protein L5 [K02931]
* rplL (QLS71_012700): large subunit ribosomal protein L7/L12 [K02935]
* rplI (QLS71_013640): large subunit ribosomal protein L9 [K02939]
* rpsA (QLS71_015755): small subunit ribosomal protein S1 [K02945]
* rpsK (QLS71_010830): small subunit ribosomal protein S11 [K02948]
* rpsL (QLS71_010690): small subunit ribosomal protein S12 [K02950]
* rpsM (QLS71_010825): small subunit ribosomal protein S13 [K02952]
* rpsN (QLS71_010775): small subunit ribosomal protein S14 [K02954]
* rpsO (QLS71_003530): small subunit ribosomal protein S15 [K02956]
* rpsQ (QLS71_010755): small subunit ribosomal protein S17 [K02961]
* rpsR (QLS71_013635): small subunit ribosomal protein S18 [K02963]
* rpsS (QLS71_010730): small subunit ribosomal protein S19 [K02965]
* rpsB (QLS71_008675): small subunit ribosomal protein S2 [K02967]
* rpsU (QLS71_004995): small subunit ribosomal protein S21 [K02970]
* rpsU (QLS71_012630): small subunit ribosomal protein S21 [K02970]
* rpsC (QLS71_010740): small subunit ribosomal protein S3 [K02982]
* rpsD (QLS71_010835): small subunit ribosomal protein S4 [K02986]
* rpsE (QLS71_010795): small subunit ribosomal protein S5 [K02988]
* rpsF (QLS71_013630): small subunit ribosomal protein S6 [K02990]
* rpsG (QLS71_010695): small subunit ribosomal protein S7 [K02992]
* rpsH (QLS71_010780): small subunit ribosomal protein S8 [K02994]
* rpsI (QLS71_008680): small subunit ribosomal protein S9 [K02996]
